Pathway: Glycolysis / Gluconeogenesis - Agrobacterium vaccinii
KEGG pathway avq00010
Organism: Agrobacterium vaccinii (Prokaryotes > Bacteria > Alphaproteobacteria > Agrobacterium)
The steps and any description are KEGG's general ones. This genome's genes are matched to them by orthology.
Class: Metabolism > Carbohydrate metabolism

Glycolysis is the process of converting glucose into pyruvate and generating small amounts of ATP (energy) and NADH (reducing power). It is a central pathway that produces important precursor metabolites: six-carbon compounds of glucose-6P and fructose-6P and three-carbon compounds of glycerone-P, glyceraldehyde-3P, glycerate-3P, phosphoenolpyruvate, and pyruvate. Acetyl-CoA, another important precursor metabolite, is produced by oxidative decarboxylation of pyruvate. When the enzyme genes of this pathway are examined in completely sequenced genomes, the reaction steps of three-carbon compounds from glycerone-P to pyruvate form a conserved core module, which is found in almost all organisms and which sometimes contains operon structures in bacterial genomes. Gluconeogenesis is a synthesis pathway of glucose from noncarbohydrate precursors. It is essentially a reversal of glycolysis with minor variations of alternative paths.

[Glycolysis, core module involving three-carbon compounds (module M00002, complete in this genome)]
(1) Glycerone phosphate <=> D-Glyceraldehyde 3-phosphate. D-Glyceraldehyde 3-phosphate <=> Glycerone phosphate (R01015, EC 5.3.1.1). Catalysed by triosephosphate isomerase (TIM): HRR99_06590.
(2) D-Glyceraldehyde 3-phosphate <=> 3-Phospho-D-glyceroyl phosphate. D-Glyceraldehyde 3-phosphate + Orthophosphate + NAD+ <=> 3-Phospho-D-glyceroyl phosphate + NADH + H+ (R01061, EC 1.2.1.12). Catalysed by glyceraldehyde 3-phosphate dehydrogenase (phosphorylating): gap (HRR99_11940).
(3) 3-Phospho-D-glyceroyl phosphate <=> 3-Phospho-D-glycerate. ATP + 3-Phospho-D-glycerate <=> ADP + 3-Phospho-D-glyceroyl phosphate (R01512, EC 2.7.2.3). Catalysed by phosphoglycerate kinase: HRR99_11960.
(4) 3-Phospho-D-glycerate <=> 2-Phospho-D-glycerate. 2-Phospho-D-glycerate <=> 3-Phospho-D-glycerate (R01518, EC 5.4.2.11). Catalysed by 2,3-bisphosphoglycerate-dependent phosphoglycerate mutase: HRR99_00345, HRR99_15165.
(5) 2-Phospho-D-glycerate <=> Phosphoenolpyruvate. 2-Phospho-D-glycerate <=> Phosphoenolpyruvate + H2O (R00658, EC 4.2.1.11). Catalysed by enolase 1/2/3: eno (HRR99_07625).
(6) Phosphoenolpyruvate => Pyruvate. ATP + Pyruvate <=> ADP + Phosphoenolpyruvate (R00200, EC 2.7.1.40). Catalysed by pyruvate kinase: pyk (HRR99_12175).

[Pyruvate oxidation, pyruvate => acetyl-CoA (module M00307, complete in this genome)]
(1) Pyruvate + Thiamin diphosphate => 2-(alpha-Hydroxyethyl)thiamine diphosphate. Pyruvate + Thiamin diphosphate <=> 2-(alpha-Hydroxyethyl)thiamine diphosphate + CO2 (R00014, EC 1.2.4.1). Catalysed by pyruvate dehydrogenase E1 component subunit alpha: pdhA (HRR99_07615); pyruvate dehydrogenase E1 component subunit beta: HRR99_07610.
(2) 2-(alpha-Hydroxyethyl)thiamine diphosphate + Enzyme N6-(lipoyl)lysine <=> [Dihydrolipoyllysine-residue acetyltransferase] S-acetyldihydrolipoyllysine + Thiamin diphosphate (R03270, EC 1.2.4.1). Catalysed by pyruvate dehydrogenase E1 component subunit alpha: pdhA; pyruvate dehydrogenase E1 component subunit beta: HRR99_07610.
(3) [Dihydrolipoyllysine-residue acetyltransferase] S-acetyldihydrolipoyllysine <=> Acetyl-CoA + Enzyme N6-(dihydrolipoyl)lysine. Acetyl-CoA + Enzyme N6-(dihydrolipoyl)lysine <=> CoA + [Dihydrolipoyllysine-residue acetyltransferase] S-acetyldihydrolipoyllysine (R02569, EC 2.3.1.12). Catalysed by pyruvate dehydrogenase E2 component (dihydrolipoyllysine-residue acetyltransferase): HRR99_07600.
  Alternative to steps 1-3: Pyruvate => Acetyl-CoA. Pyruvate + CoA + NAD+ <=> Acetyl-CoA + CO2 + NADH + H+ (R00209, EC 1.2.1.104). Catalysed by pyruvate dehydrogenase E1 component subunit alpha: pdhA; pyruvate dehydrogenase E1 component subunit beta: HRR99_07610; dihydrolipoyl dehydrogenase: lpdA (HRR99_07590), HRR99_13515; pyruvate dehydrogenase E2 component (dihydrolipoyllysine-residue acetyltransferase): HRR99_07600.
(4) Enzyme N6-(dihydrolipoyl)lysine <=> Enzyme N6-(lipoyl)lysine. Enzyme N6-(dihydrolipoyl)lysine + NAD+ <=> Enzyme N6-(lipoyl)lysine + NADH + H+ (R07618, EC 1.8.1.4). Catalysed by dihydrolipoyl dehydrogenase: lpdA, HRR99_13515.

[Glycolysis (Embden-Meyerhof pathway), glucose => pyruvate (module M00001, partly present)]
(1) alpha-D-Glucose => alpha-D-Glucose 6-phosphate. ATP + alpha-D-Glucose <=> ADP + alpha-D-Glucose 6-phosphate (R01786, EC 2.7.1.2). Catalysed by glucokinase: HRR99_00360. Alternatively: Polyphosphate + alpha-D-Glucose <=> Polyphosphate + alpha-D-Glucose 6-phosphate (R02189, EC 2.7.1.63). Catalysed by polyphosphate glucokinase: HRR99_16350.
(2) alpha-D-Glucose 6-phosphate <=> D-Fructose 6-phosphate (R13199, EC 5.3.1.9). Catalysed by glucose-6-phosphate isomerase: pgi (HRR99_01170).
(3) D-Fructose 6-phosphate => D-Fructose 1,6-bisphosphate. Reaction R00756 or R05805. No gene is listed for this step.
(4) D-Fructose 1,6-bisphosphate <=> Glycerone phosphate + D-Glyceraldehyde 3-phosphate (R01068, EC 4.1.2.13). Catalysed by fructose-bisphosphate aldolase, class I: HRR99_11975, HRR99_22530; fructose-bisphosphate aldolase, class II: HRR99_20170, HRR99_21930.
(5) Glycerone phosphate <=> D-Glyceraldehyde 3-phosphate. Reaction R01015 (HRR99_06590), as in step 1 of module M00002.
(6) D-Glyceraldehyde 3-phosphate <=> 3-Phospho-D-glyceroyl phosphate. Reaction R01061 (gap), as in step 2 of module M00002.
(7) 3-Phospho-D-glyceroyl phosphate <=> 3-Phospho-D-glycerate. Reaction R01512 (HRR99_11960), as in step 3 of module M00002.
(8) 3-Phospho-D-glycerate <=> 2-Phospho-D-glycerate. Reaction R01518 (HRR99_00345, HRR99_15165), as in step 4 of module M00002.
(9) 2-Phospho-D-glycerate <=> Phosphoenolpyruvate. Reaction R00658 (eno), as in step 5 of module M00002.
(10) Phosphoenolpyruvate => Pyruvate. Reaction R00200 (pyk), as in step 6 of module M00002.

[Further reactions]
  Oxaloacetate => Phosphoenolpyruvate. ATP + Oxaloacetate <=> ADP + Phosphoenolpyruvate + CO2 (R00341, EC 4.1.1.49). Catalysed by phosphoenolpyruvate carboxykinase (ATP): HRR99_14620.
  alpha-D-Glucose <=> beta-D-Glucose (R01602, EC 5.1.3.3). Catalysed by aldose 1-epimerase: HRR99_13810.
  beta-D-Glucose => beta-D-Glucose 6-phosphate. ATP + beta-D-Glucose <=> ADP + beta-D-Glucose 6-phosphate (R01600, EC 2.7.1.2). Catalysed by glucokinase: HRR99_00360.
  beta-D-Glucose => beta-D-Glucose 6-phosphate. Polyphosphate + beta-D-Glucose <=> Polyphosphate + beta-D-Glucose 6-phosphate (R02187, EC 2.7.1.63). Catalysed by polyphosphate glucokinase: HRR99_16350.
  alpha-D-Glucose 6-phosphate <=> beta-D-Glucose 6-phosphate (R02739, EC 5.3.1.9). Catalysed by glucose-6-phosphate isomerase: pgi.
  alpha-D-Glucose 6-phosphate <=> beta-D-Fructose 6-phosphate (R02740, EC 5.3.1.9). Catalysed by glucose-6-phosphate isomerase: pgi.
  D-Fructose 6-phosphate <=> D-Fructose 1,6-bisphosphate. Diphosphate + D-Fructose 6-phosphate <=> Orthophosphate + D-Fructose 1,6-bisphosphate (R00764, EC 2.7.1.90). Catalysed by diphosphate-dependent phosphofructokinase: HRR99_10040.
  Pyruvate <=> Phosphoenolpyruvate. ATP + Pyruvate + Orthophosphate <=> AMP + Phosphoenolpyruvate + Diphosphate (R00206, EC 2.7.9.1). Catalysed by pyruvate, orthophosphate dikinase: HRR99_02975.
  Acetate => Acetyl-CoA. ATP + Acetate + CoA <=> AMP + Diphosphate + Acetyl-CoA (R00235, EC 6.2.1.1). Catalysed by acetyl-CoA synthetase: acs (HRR99_13865).
  Acetaldehyde <=> Acetate. Acetaldehyde + NADP+ + H2O <=> Acetate + NADPH + H+ (R00711, EC 1.2.1.-). Catalysed by aldehyde dehydrogenase: HRR99_10575.
  Ethanol <=> Acetaldehyde. Ethanol + NADP+ <=> Acetaldehyde + NADPH + H+ (R00746, EC 1.1.1.2). Catalysed by alcohol dehydrogenase (NADP+): HRR99_08630.
  Ethanol <=> Acetaldehyde. Ethanol + NAD+ <=> Acetaldehyde + NADH + H+ (R00754, EC 1.1.1.1). Catalysed by alcohol dehydrogenase: HRR99_10235; S-(hydroxymethyl)glutathione dehydrogenase / alcohol dehydrogenase: HRR99_07815; alcohol dehydrogenase, propanol-preferring: HRR99_10235, HRR99_17355.
  D-Glucose 1-phosphate <=> alpha-D-Glucose 6-phosphate (R00959, EC 5.4.2.2). Catalysed by phosphoglucomutase: HRR99_12325.

[Compounds on the reference map, across all species]
Pyruvate; Acetyl-CoA; D-Glucose; Acetate; Oxaloacetate; Thiamin diphosphate; Phosphoenolpyruvate; Acetaldehyde; D-Fructose 6-phosphate; D-Glucose 1-phosphate; Glycerone phosphate; D-Glyceraldehyde 3-phosphate; (S)-Lactate; 3-Phospho-D-glycerate; beta-D-Glucose; 3-Phospho-D-glyceroyl phosphate; alpha-D-Glucose; D-Fructose 1,6-bisphosphate; Ethanol; 2-Phospho-D-glycerate; alpha-D-Glucose 6-phosphate; 2,3-Bisphospho-D-glycerate; beta-D-Glucose 6-phosphate; Salicin; 2-(alpha-Hydroxyethyl)thiamine diphosphate; Arbutin; Arbutin 6-phosphate; Salicin 6-phosphate; Enzyme N6-(lipoyl)lysine; Enzyme N6-(dihydrolipoyl)lysine; [Dihydrolipoyllysine-residue acetyltransferase] S-acetyldihydrolipoyllysine

[Modules complete in this genome]
  Glycolysis, core module involving three-carbon compounds (M00002)
  Pyruvate oxidation, pyruvate => acetyl-CoA (M00307)

[Related pathways]
  Citrate cycle (TCA cycle); Pentose phosphate pathway; Starch and sucrose metabolism; Pyruvate metabolism; Propanoate metabolism; Carbon fixation by Calvin cycle
